Streptomycin biosynthesis in unclassified Lachnoclostridium (metagenomic species pangenome msp_0750)
Subsystem of Gut microbiome atlas model msp_0750, a genome-scale metabolic model of unclassified Lachnoclostridium (metagenomic species pangenome msp_0750). It holds 7 reactions.
The model file names no subsystems; reactions are grouped by the subsystem or pathway that their identifiers have in BiGG, VMH, KEGG or MetaCyc, so a group may be only a fragment of its pathway.

reaction | equation | compartment | EC | gene rule | PMID
rxn00216: ATP:D-glucose 6-phosphotransferase | ATP + D-Glucose -> ADP + D-glucose-6-phosphate | cytosol | 2.7.1.1, 2.7.1.2 | - | -
rxn00879: myo-Inositol:NAD+ 2-oxidoreductase | NADH + H+ + 2-Inosose -> NAD + L-Inositol | cytosol | 1.1.1.18 | - | -
rxn00883: 1D-myo-Inositol 3-phosphate phosphahydrolase | H2O + Inositol 3-phosphate -> Phosphate + H+ + L-Inositol | cytosol | 3.1.3.25 | - | -
rxn01675: dTTP:alpha-D-glucose-1-phosphate thymidylyltransferase | Glucose-1-phosphate + TTP <-> PPi + dTDPglucose | cytosol | 2.7.7.24, 2.7.7.33 | - | -
rxn01997: dTDPglucose 4,6-hydro-lyase | dTDPglucose -> H2O + dTDP-4-oxo-6-deoxy-D-glucose | cytosol | 4.2.1.46 | - | -
rxn02000: dTDP-4-dehydro-6-deoxy-D-glucose 3,5-epimerase | dTDP-4-oxo-6-deoxy-D-glucose <-> dTDP-4-oxo-L-rhamnose | cytosol | 5.1.3.13 | - | -
rxn02003: dTDP-6-deoxy-L-mannose:NADP+ 4-oxidoreductase | NADPH + H+ + dTDP-4-oxo-L-rhamnose -> NADP + dTDP-rhamnose | cytosol | 1.1.1.133 | - | -